One subsystem of EMBL GEMs Dehalogenimonas lykanthroporepellens BL DC 9, a genome-scale metabolic model of Dehalogenimonas lykanthroporepellens BL DC 9: 4 reactions and 1 gene.
The model file names no subsystems; reactions are grouped by the subsystem or pathway that their identifiers have in BiGG, VMH, KEGG or MetaCyc, so a group may be only a fragment of its pathway.

- H2O + NAD+ + 2-Hydroxy-5-carboxymethylmuconate-Semialdehyde → 2 H+ + NADH + 5-Carboxymethyl-2-hydroxymuconate in the cytosol. 4 carboxy 2 hydroxymuconate 6 semialdehyde dehydrogenase (EC 1.2.1.60), no gene assigned.
- 5-Carboxymethyl-2-hydroxymuconate → 5-Carboxy-2-oxohept-3-enedioate in the cytosol. 5 carboxymethyl 2 hydroxymuconate delta isomerase (EC 5.3.3.10), no gene assigned.
- 2-Hydroxyhepta-2-4-dienedioate ⇌ 2-Oxohept-3-ene-1,7-dioate in the cytosol. 2-hydroxyhepta-2,4-diene-1,7-dioate isomerase, encoded by WP_013218453.1.
- H2O + 2-Oxohept-3-ene-1,7-dioate → 2,4-Dihydroxyhept-2-enedioate in the cytosol. 2-oxo-hept-3-ene-1,7-dioate hydratase (EC 4.2.1.-), no gene assigned.

Subsystem: Tyrosine metabolism